# Cellular senescence - Pelecanus crispus (Dalmatian pelican)
KEGG pathway pcri04218
Organism: Pelecanus crispus (Dalmatian pelican) (Eukaryotes > Animals > Birds > other Neoaves)
Genes are placed on KEGG's reference pathway by orthology. The organism may not use every step.
Class: Cellular Processes > Cell growth and death

Cellular senescence is a state of irreversible cellular arrest and can be triggered by a number of factors, such as telomere shortening, oncogene activation, irradiation, DNA damage and oxidative stress. It is characterized by enlarged flattened morphology, senescence-associated beta-galactosidase (SA-b-gal) activity, secretion of inflammatory cytokines, growth factors and matrix metalloproteinases, as part of the senescence-associated secretory phenotype (SASP). Cellular senescence is functionally associated with many biological processes including aging, tumor suppression, placental biology, embryonic development, and wound healing.

[Interactions and regulation (reference wiring, genes placed by orthology)]
- Key: -> activation, -| inhibition, => induced expression, =| repressed expression, --- binding, -+- dissociation, ..> indirect effect, -/- lost interaction, ... state change.
- TGFB2/TGFB3 -> TGFBR1/TGFBR2/104037046 [TGFBR2]
- TGFBR1/TGFBR2/104037046 [TGFBR2] -> SMAD2
- CCND1/CCND2/CCND3 -| RB1/RBL1/RBL2 (phosphorylation)
- RB1/RBL1/RBL2 -| E2F3/E2F5/E2F4
- E2F3/E2F5/E2F4 => MYBL2; FOXM1
- MYBL2 --- LIN9 group (LIN9, LIN52, LIN54, RBBP4)
- FOXM1 --- LIN9 group
- PIK3CB group (PIK3CB, PIK3CA, PIK3CD, PIK3R3, PIK3R1) -| FOXO1/FOXO3 (indirect effect)
- FOXO1/FOXO3 --- SMAD2
- 104025148 [MHC1] => CDKN1A/104032720 [CDKN1A] (indirect effect)
- CDKN1A/104032720 [CDKN1A] -| CCNE1/CCNE2
- CCNE1/CCNE2 -| RB1/RBL1/RBL2 (phosphorylation)
- SIRT1 -| FOXO3
- FOXO3 => CDKN1A/104032720 [CDKN1A]
- CDKN1A/104032720 [CDKN1A] -| CCNA2/CCNA1; CCNE1/CCNE2; CCND1/CCND2/CCND3
- CCND1/CCND2/CCND3 -| RB1/RBL1/RBL2 (phosphorylation)
- CCNE1/CCNE2 -| RB1/RBL1/RBL2 (phosphorylation)
- CCNA2/CCNA1 -> MYBL2 (phosphorylation)
- PTEN -| Phosphatidylinositol-3,4,5-trisphosphate
- Phosphatidylinositol-3,4,5-trisphosphate -> AKT1/AKT3
- AKT1/AKT3 -| FOXO3; TSC1/TSC2 (phosphorylation)
- TSC1/TSC2 -| RHEB
- RHEB -> MTOR
- the complex of SMAD2 + FOXO1/FOXO3 => CDKN1A/104032720 [CDKN1A]
- KRAS group (KRAS, NRAS, RRAS2, MRAS, HRAS) -> PIK3CB group; RASSF5; RAF1
- KRAS group -> Hydroxyl radical/Hydrogen peroxide
- PIK3CB group -> Phosphatidylinositol-3,4,5-trisphosphate
- RASSF5 -> HIPK1 group (HIPK1, HIPK2, HIPK3, HIPK4); PPP1CB/PPP1CC
- PPP1CB/PPP1CC -> RB1/RBL1/RBL2 (dephosphorylation)
- RAF1 -> MAP2K1/MAP2K2 (phosphorylation)
- MAP2K1/MAP2K2 -> MAPK1 (phosphorylation)
- MAPK1 -> ETS1; MAPK11 group (MAPK11, MAPK12, MAPK13, MAPK14) (phosphorylation)
- Hydroxyl radical/Hydrogen peroxide -> MAP2K3/MAP2K6
- MAP2K3/MAP2K6 -> MAPK11 group (phosphorylation)
- the complex of RASSF5 + BTRC/FBXW11 -| MDM2
- the complex of MRE11 + RAD50 + NBN --- RAD50
- the complex of RAD9B + RAD1 + HUS1 --- RAD1
- the complex of RAD9B + RAD1 + HUS1 -> ATR (phosphorylation)
- ATR -| SQSTM1
- SQSTM1 -| GATA4
- GATA4 => TRAF3IP2
- TRAF3IP2 -> NFKB1 (indirect effect)
- CDC25A -> the complex of CDK1 + CCNB1/CCNB2/CCNB3; CCNE1/CCNE2; CCND1/CCND2/CCND3
- CCNE1/CCNE2 -| RB1/RBL1/RBL2 (phosphorylation)
- CCND1/CCND2/CCND3 -| RB1/RBL1/RBL2 (phosphorylation)
- GADD45G -| the complex of CDK1 + CCNB1/CCNB2/CCNB3
- CDK1 --- CCNB1/CCNB2/CCNB3
- Sirolimus -| MTOR
- MTOR -| EIF4EBP1 (phosphorylation)
- Calcium cation -> CALM1 group (CALM1, CALML4, CALM2, 104026829 [CALM], 104031942 [CALM]); CAPN11/104030145 [CAPN2]
- CALM1 group -> PPP3CC group (PPP3CC, PPP3CB, PPP3CA, PPP3R1)
- PPP3CC group -> NFATC1/NFATC2 (dephosphorylation)
- SLC25A5/SLC25A4/SLC25A6 --- the complex of SLC25A5/SLC25A4/SLC25A6 + VDAC1/VDAC2/VDAC3 + PPID

[Genes]
- TGFB2 (104027607): transforming growth factor beta-2 [K13376]
- TGFB3 (104033698): transforming growth factor beta-3 [K13377]
- TGFBR1 (104037136): TGF-beta receptor type-1 [K04674; EC 2.7.11.30]
- TGFBR2 (104025926): TGF-beta receptor type-2 [K04388; EC 2.7.11.30]
- 104037046: LOW QUALITY PROTEIN: TGF-beta receptor type-2-like [K04388; EC 2.7.11.30]
- SMAD2 (104034862): mothers against decapentaplegic homolog 2 isoform X1 [K04500]
- CCND1 (104029611): G1/S-specific cyclin-D1 [K04503]
- CCND2 (104031418): G1/S-specific cyclin-D2 [K10151]
- CCND3 (104036009): G1/S-specific cyclin-D3 [K10152]
- RB1 (104037946): retinoblastoma-associated protein [K06618]
- RBL1 (104024336): retinoblastoma-like protein 1 [K04681]
- RBL2 (104028032): retinoblastoma-like protein 2 [K16332]
- E2F3 (104026426): transcription factor E2F3 [K06620]
- E2F5 (104025357): LOW QUALITY PROTEIN: transcription factor E2F5 [K04682]
- E2F4 (104030998): transcription factor E2F4 [K04682]
- PIK3CB (104032071): phosphatidylinositol 4,5-bisphosphate 3-kinase catalytic subunit beta isoform [K00922; EC 2.7.1.153]
- PIK3CA (104032835): phosphatidylinositol 4,5-bisphosphate 3-kinase catalytic subunit alpha isoform [K00922; EC 2.7.1.153]
- PIK3CD (104033091): phosphatidylinositol 4,5-bisphosphate 3-kinase catalytic subunit delta isoform [K00922; EC 2.7.1.153]
- PIK3R3 (104027580): LOW QUALITY PROTEIN: phosphatidylinositol 3-kinase regulatory subunit gamma [K02649]
- PIK3R1 (104038243): phosphatidylinositol 3-kinase regulatory subunit alpha isoform X1 [K02649]
- FOXO1 (104034947): LOW QUALITY PROTEIN: forkhead box protein O1 [K07201]
- FOXO3 (104027966): forkhead box protein O3 [K09408]
- CDKN1A (104031938): cyclin-dependent kinase inhibitor 1-like [K06625]
- 104032720: cyclin-dependent kinase inhibitor 1-like [K06625]
- CCNE1 (104030143): G1/S-specific cyclin-E1 [K06626]
- CCNE2 (104035857): G1/S-specific cyclin-E2 [K06626]
- 104025148: class I histocompatibility antigen, F10 alpha chain-like [K06751]
- KRAS (104038803): GTPase KRas isoform X1 [K07827]
- NRAS (104025881): GTPase NRas [K07828]
- RRAS2 (104026954): ras-related protein R-Ras2 [K07830]
- MRAS (104025601): ras-related protein M-Ras [K07831]
- HRAS (104033574): GTPase HRas [K02833]
- AKT1 (104030418): RAC-alpha serine/threonine-protein kinase [K04456; EC 2.7.11.1]
- AKT3 (104032465): RAC-gamma serine/threonine-protein kinase isoform X1 [K04456; EC 2.7.11.1]
- TSC1 (104024385): hamartin isoform X1 [K07206]
- TSC2 (104027225): LOW QUALITY PROTEIN: tuberin [K07207]
- RHEB (104039103): GTP-binding protein Rheb [K07208]
- MTOR (104034442): serine/threonine-protein kinase mTOR [K07203; EC 2.7.11.1]
- PTEN (104038112): phosphatidylinositol 3,4,5-trisphosphate 3-phosphatase and dual-specificity protein phosphatase PTEN [K01110; EC 3.1.3.16, 3.1.3.48, 3.1.3.67]
- SIRT1 (104030674): NAD-dependent protein deacetylase sirtuin-1 [K11411; EC 2.3.1.286]
- CCNA2 (104025767): cyclin-A2 [K06627]
- CCNA1 (104029418): cyclin-A1 [K06627]
- MYBL2 (104029454): myb-related protein B [K21769]
- LIN9 (104025730): LOW QUALITY PROTEIN: protein lin-9 homolog [K21773]
- LIN52 (104029048): protein lin-52 homolog [K21775]
- LIN54 (104034017): protein lin-54 homolog isoform X1 [K21776]
- RBBP4 (104028279): histone-binding protein RBBP4 [K10752]
- FOXM1 (104036659): LOW QUALITY PROTEIN: forkhead box protein M1 [K09406]
- MDM2 (104032001): E3 ubiquitin-protein ligase Mdm2 isoform X1 [K06643; EC 2.3.2.27]
- RASSF5 (104031247): ras association domain-containing protein 5 [K08015]
- BTRC (104033487): F-box/WD repeat-containing protein 1A [K03362]
- FBXW11 (104035491): F-box/WD repeat-containing protein 11 [K03362]
- HIPK1 (104024664): homeodomain-interacting protein kinase 1 [K08826; EC 2.7.11.1]
- HIPK2 (104027779): LOW QUALITY PROTEIN: homeodomain-interacting protein kinase 2-like [K08826; EC 2.7.11.1]
- HIPK3 (104027848): LOW QUALITY PROTEIN: homeodomain-interacting protein kinase 3-like [K08826; EC 2.7.11.1]
- HIPK4 (104037969): homeodomain-interacting protein kinase 4 [K08826; EC 2.7.11.1]
- PPP1CB (104025441): serine/threonine-protein phosphatase PP1-beta catalytic subunit [K06269; EC 3.1.3.16]
- PPP1CC (104037435): serine/threonine-protein phosphatase PP1-gamma catalytic subunit [K06269; EC 3.1.3.16]
- RAF1 (104038505): RAF proto-oncogene serine/threonine-protein kinase [K04366; EC 2.7.11.1]
- MAP2K1 (104025495): dual specificity mitogen-activated protein kinase kinase 1 [K04368; EC 2.7.12.2]
- MAP2K2 (104024608): dual specificity mitogen-activated protein kinase kinase 2 [K04369; EC 2.7.12.2]
- MAPK1 (104038181): mitogen-activated protein kinase 1 [K04371; EC 2.7.11.24]
- ETS1 (104029428): protein C-ets-1 [K02678]
- MAP2K3 (104033009): dual specificity mitogen-activated protein kinase kinase 3 [K04432; EC 2.7.12.2]
- MAP2K6 (104033039): dual specificity mitogen-activated protein kinase kinase 6 [K04433; EC 2.7.12.2]
- MAPK11 (104025822): mitogen-activated protein kinase 11-like [K04441; EC 2.7.11.24]
- MAPK12 (104027053): mitogen-activated protein kinase 12 [K04441; EC 2.7.11.24]
- MAPK13 (104038309): mitogen-activated protein kinase 13 [K04441; EC 2.7.11.24]
- MAPK14 (104038310): mitogen-activated protein kinase 14 [K04441; EC 2.7.11.24]
- GADD45G (104037012): growth arrest and DNA damage-inducible protein GADD45 gamma [K04402]
- CDK1 (104032603): cyclin-dependent kinase 1 isoform X1 [K02087; EC 2.7.11.22, 2.7.11.23]
- CCNB1 (104024662): G2/mitotic-specific cyclin-B1 [K05868]
- CCNB2 (104026259): G2/mitotic-specific cyclin-B2 [K21770]
- CCNB3 (104035264): G2/mitotic-specific cyclin-B3 [K21771]
- MRE11 (104024685): double-strand break repair protein MRE11A [K10865]
- RAD50 (104038999): DNA repair protein RAD50 [K10866; EC 3.6.-.-]
- NBN (104037952): nibrin [K10867]
- CHEK2 (104034884): serine/threonine-protein kinase Chk2 [K06641; EC 2.7.11.1]
- RAD9B (104027681): LOW QUALITY PROTEIN: cell cycle checkpoint control protein RAD9B-like [K10995]
- RAD1 (104034558): cell cycle checkpoint protein RAD1 [K02830; EC 3.1.11.2]
- HUS1 (104025207): checkpoint protein HUS1 [K10903]
- ATR (104023816): serine/threonine-protein kinase ATR [K06640; EC 2.7.11.1]
- CDC25A (104024426): M-phase inducer phosphatase 1 [K06645; EC 3.1.3.48]
- SQSTM1 (104025153): sequestosome-1 isoform X1 [K14381]
- GATA4 (104036764): transcription factor GATA-4 [K09183]
- TRAF3IP2 (104032329): adapter protein CIKS [K21124]
- NFKB1 (104032224): nuclear factor NF-kappa-B p105 subunit [K02580]
- 104033405: interleukin-8-like [K10030]
- 104033411: interleukin-8-like [K10030]
- 104033428: interleukin-8-like [K10030]
- IGFBP3 (104024281): insulin-like growth factor-binding protein 3 [K10138]
- EIF4EBP1 (104024532): eukaryotic translation initiation factor 4E-binding protein 1 [K07205]
- MAPKAPK2 (104027126): LOW QUALITY PROTEIN: MAP kinase-activated protein kinase 2-like [K04443; EC 2.7.11.1]
- TRPV4 (104028461): transient receptor potential cation channel subfamily V member 4 [K04973]
- TRPM7 (104033258): transient receptor potential cation channel subfamily M member 7 [K04982; EC 2.7.11.1]
- CAPN11 (104036297): LOW QUALITY PROTEIN: calpain-1 catalytic subunit-like [K01367; EC 3.4.22.52]
- 104030145: LOW QUALITY PROTEIN: calpain-2 catalytic subunit-like [K03853; EC 3.4.22.53]
- 104026829: LOW QUALITY PROTEIN: calmodulin-like [K02183]
- CALM1 (104031604): LOW QUALITY PROTEIN: calmodulin-A-like [K02183]
- CALML4 (104031718): calmodulin-like protein 4 [K02183]
- CALM2 (104031734): calmodulin [K02183]
- 104031942: calmodulin, striated muscle [K02183]
- PPP3CC (104027772): serine/threonine-protein phosphatase 2B catalytic subunit gamma isoform [K04348; EC 3.1.3.16]
- PPP3CB (104033335): serine/threonine-protein phosphatase 2B catalytic subunit beta isoform isoform X1 [K04348; EC 3.1.3.16]
- PPP3CA (104038881): serine/threonine-protein phosphatase 2B catalytic subunit alpha isoform [K04348; EC 3.1.3.16]
- PPP3R1 (104025844): calcineurin subunit B type 1 [K06268]
- NFATC1 (104027441): uncharacterized protein LOC104027441 [K04446]
- NFATC1 (104038690): nuclear factor of activated T-cells, cytoplasmic 1 [K04446]
- NFATC2 (104032437): nuclear factor of activated T-cells, cytoplasmic 2 [K17332]
- ITPR1 (104037068): inositol 1,4,5-trisphosphate receptor type 1 [K04958]
- ITPR2 (104029680): inositol 1,4,5-trisphosphate receptor type 2 [K04959]
- ITPR3 (104027348): inositol 1,4,5-trisphosphate receptor type 3 [K04960]
- SLC25A5 (104025953): ADP/ATP translocase 2 [K05863]
- SLC25A4 (104026202): ADP/ATP translocase 1-like [K05863]
- SLC25A6 (104037502): ADP/ATP translocase 3 [K05863]
- PPID (104028498): peptidyl-prolyl cis-trans isomerase D [K05864; EC 5.2.1.8]
- VDAC1 (104036645): voltage-dependent anion-selective channel protein 1 [K05862]
- VDAC2 (104025300): voltage-dependent anion-selective channel protein 2 [K15040]
- VDAC3 (104026483): voltage-dependent anion-selective channel protein 3 isoform X1 [K15041]
- MCU (104036428): calcium uniporter protein, mitochondrial [K20858]
